# Photosynthesis > photophosphorylation > chlororespiration > NADH dehydrogenase-like (NDH) complex > membrane subcomplex M > component NdhC

Organism: Cucumis sativus
Source: MapMan bin assignment (MapMan store resource 536)

Genes assigned to this bin (1):
- yp_247604.1

Identifier: 1.1.8.1.1.3
Parent bin: Photosynthesis > photophosphorylation > chlororespiration > NADH dehydrogenase-like (NDH) complex > membrane subcomplex M
